A KEGG organism pathway
Organism: Cryptococcus tetragattii (Eukaryotes > Fungi > Basidiomycetes > Tremellomycetes)
The steps and any description are KEGG's general ones. This genome's genes are matched to them by orthology.

[Interactions and regulation (reference wiring, genes placed by orthology)]
* I308_106397 binds I308_103458.
* I308_104177 binds I308_106376.

[Genes]
* I308_101597 (91988455): DNA replication licensing factor MCM5 [K02209; EC 5.6.2.3]
* I308_103853 (91990709): DNA replication licensing factor MCM7 [K02210; EC 5.6.2.3]
* I308_106081 (91992936): DNA replication licensing factor MCM4 [K02212; EC 5.6.2.3]
* I308_104082 (91990938): serine/threonine-protein kinase CHEK1 [K02216; EC 2.7.11.1]
* I308_105057 (91991913): DNA polymerase delta subunit 1 [K02327; EC 2.7.7.7]
* I308_106793 (91993646): DNA polymerase delta subunit 2 [K02328]
* I308_104248 (91991104): DNA replication licensing factor MCM2 [K02540; EC 5.6.2.3]
* I308_102878 (91989734): DNA replication licensing factor MCM3 [K02541; EC 5.6.2.3]
* I308_101512 (91988370): DNA replication licensing factor MCM6 [K02542; EC 5.6.2.3]
* I308_101601 (91988459): cell cycle checkpoint protein [K02830; EC 3.1.11.2]
* I308_100822 (91987680): DNA topoisomerase III [K03165; EC 5.6.2.1]
* I308_102369 (91989226): DNA polymerase delta subunit 3 [K03504]
* I308_105982 (91992837): DNA polymerase delta subunit 4 [K03505]
* I308_101712 (91988570): ATP-dependent DNA helicase UvrD/PcrA/SRS2 [K03657; EC 5.6.2.4]
* I308_101010 (91987868): DNA repair protein RAD51 [K04482]
* I308_102230 (91989088): DNA repair protein RAD51 [K04482]
* I308_103801 (91990657): serine-protein kinase ATM [K04728; EC 2.7.11.1]
* I308_103219 (91990075): serine/threonine-protein kinase ATR [K06640; EC 2.7.11.1]
* I308_101480 (91988338): cell cycle checkpoint protein [K06662]
* I308_100452 (91987310): replication factor A1 [K07466]
* I308_103058 (91989914): DNA mismatch repair protein MLH1 [K08734]
* I308_105260 (91992116): DNA mismatch repair protein MSH6 [K08737]
* I308_104177 (91991033): breast cancer 2 susceptibility protein [K08775]
* I308_101471 (91988329): crossover junction endonuclease MUS81 [K08991; EC 3.1.22.-]
* I308_103134 (91989990): ubiquitin-conjugating enzyme E2 N [K10580; EC 2.3.2.23]
* I308_105871 (91992726): E3 ubiquitin-protein ligase RAD18 [K10627; EC 2.3.2.27]
* I308_103918 (91990774): ubiquitin-conjugating enzyme E2 variant [K10704]
* I308_101361 (91988219): replication factor A3 [K10740]
* I308_103125 (91989981): DNA replication ATP-dependent helicase/nuclease Dna2 [K10742; EC 5.6.2.3, 3.1.-.-]
* I308_104809 (91991665): DNA ligase 1 [K10747; EC 6.5.1.1, 6.5.1.6, 6.5.1.7]
* I308_103458 (91990314): double-strand break repair protein MRE11 [K10865]
* I308_106397 (91993252): DNA repair protein RAD50 [K10866; EC 3.6.-.-]
* I308_101351 (91988209): RAD51-like protein 2 [K10870]
* I308_100474 (91987332): DNA repair and recombination protein RAD54 and RAD54-like protein [K10875; EC 5.6.2.-]
* I308_102075 (91988933): DNA repair and recombination protein RAD54B [K10877; EC 5.6.2.-]
* I308_106376 (91993231): 26 proteasome complex subunit DSS1 [K10881]
* I308_102123 (91988981): bloom syndrome protein [K10901; EC 5.6.2.4]
* I308_102445 (91989302): bloom syndrome protein [K10901; EC 5.6.2.4]
* I308_105664 (91992519): HUS1 checkpoint protein [K10903]
* I308_105232 (91992088): DNA repair protein RAD57 [K10958]
* I308_103447 (91990303): cell cycle checkpoint control protein RAD9A [K10994; EC 3.1.11.2]
* I308_106593 (91993448): (RefSeq) histone H2A.Z [K11251]
* I308_106772 (91993625): (RefSeq) histone H2A [K11251]
* I308_100772 (91987630): sister chromatid cohesion protein PDS5 [K11267]
* I308_102222 (91989080): histone H1/5 [K11275]
* I308_104927 (91991783): histone H1/5 [K11275]
* I308_101337 (91988195): structure-specific endonuclease subunit SLX1 [K15078; EC 3.6.1.-]
* I308_101962 (91988820): ATP-dependent DNA helicase PIF1 [K15255; EC 5.6.2.3]
* I308_105941 (91992796): ATP-dependent DNA helicase PIF1 [K15255; EC 5.6.2.3]
* I308_102424 (91989281): holliday junction resolvase GEN1/YEN1 [K15338; EC 3.1.-.-]
* I308_100451 (91987309): E3 SUMO-protein ligase NSE2 [K22756; EC 2.3.2.-]
* I308_105359 (91992215): structural maintenance of chromosomes protein 5 [K22803]
* I308_104524 (91991380): non-structural maintenance of chromosomes element 1 [K22817; EC 2.3.2.27]
* I308_103459 (91990315): non-structural maintenance of chromosomes element 4 [K22825]

Name of this pathway: Homologous recombination - Cryptococcus tetragattii
KEGG pathway cteg03440
Class: Genetic Information Processing > Replication and repair
